L-glutamine biosynthesis II (tRNA-dependent)

Organism: Homo sapiens
Source: HumanCyc 17.1
This pathway was predicted computationally in this organism.

Identifier: PWY-5921
Synonyms: glutaminyl-tRNAgln biosynthesis via transamidation
Pathway class: Aminoacyl-tRNA Charging
Evidence: computational

Reactions in order:
1. H+ + tRNAgln + L-glutamate + ATP => diphosphate + L-glutamyl-tRNAGln + AMP (EC 6.1.1.24; RXN-9386)
   no enzyme is linked to this step in the database
2. L-glutamyl-tRNAGln + H2O + L-glutamine + ATP => L-glutaminyl-tRNAgln + ADP + H+ + L-glutamate + phosphate (EC 6.3.5.7; 6.3.5.7-RXN)
   enzyme: Probable glutamyl-tRNA(Gln) amidotransferase subunit B, mitochondrial, encoded by GATB; located in mitochondrion
   enzyme: Glutamyl-tRNA(Gln) amidotransferase subunit A homolog, encoded by QRSL1

Genes (4): GATB, QRSL1, EARS2, GATC
